CCR1
Organism: Macaca mulatta
Protein name: C-C chemokine receptor type 1

Ligands in cell-cell communication lists:
1. CCL14: listed by ConnectomeDB2025; inferred from the human pair; PMID 11085751, 9687537
2. CCL15: listed by ConnectomeDB2025; inferred from the human pair; PMID 9346309
3. CCL16: listed by ConnectomeDB2025; inferred from the human pair; PMID 10910894, 11470772
4. CCL2 (C-C motif chemokine 2): listed by ConnectomeDB2025; inferred from the human pair; PMID 7679328
5. CCL23 (C-C motif chemokine 23): listed by ConnectomeDB2025; inferred from the human pair; PMID 10660125, 12381680, 9558365, 9886417
6. CCL26: listed by ConnectomeDB2025; inferred from the human pair; PMID 15039444
7. CCL3 (C-C motif chemokine 3): listed by ConnectomeDB2025; inferred from the human pair; PMID 11170631, 12381680, 9624164
8. CCL5 (C-C motif chemokine 5): listed by ConnectomeDB2025; inferred from the human pair; PMID 11116158, 12270118, 14637022, 9289016, 9624164
9. CCL7: listed by ConnectomeDB2025; inferred from the human pair; PMID 7545673, 8530354
10. CCL8: listed by ConnectomeDB2025; inferred from the human pair; PMID 9115216
11. LOC100430627: listed by ConnectomeDB2025; inferred from the human pair; PMID 12381680
12. PF4: listed by ConnectomeDB2025; inferred from the human pair; PMID 29930254